# RNA processing > organelle machinery > pre-mRNA splicing > mitochondrial RNA splicing > group-II intron splicing > splicing factor (mPTH)

Organism: Elaeis guineensis
Source: MapMan bin assignment (PLAZA 5.0)

Genes assigned to this bin (1):
- p5.00_sc00006_p0213

Identifier: 16.11.4.2.1.9
Parent bin: RNA processing > organelle machinery > pre-mRNA splicing > mitochondrial RNA splicing > group-II intron splicing
